Sec pathway in Vicingaceae bacterium

Genome GCA_030584125.1 (Bacteroidota); 7 of 9 orthologous groups present.

- SecA, Preprotein translocase subunit SecA (COG0653): QY303_02860 (WKZ75838.1, 1115 aa)
- SecE, Preprotein translocase subunit SecE (COG0690): QY303_08475 (WKZ74181.1, 63 aa)
- SecG, Protein translocase subunit SecG (COG1314): QY303_08795 (WKZ74240.1, 114 aa)
- SecY, Preprotein translocase subunit SecY (COG0201): QY303_01630 (WKZ75597.1, 447 aa)
- Srp, Signal recognition particle GTPase Srp/Ffh (COG0541): QY303_08945 (WKZ74270.1, 450 aa)
- FtsY, Signal recognition particle GTPase FtsY (COG0552): QY303_02410 (WKZ75749.1, 316 aa)
- YidC, Membrane protein insertase Oxa1/YidC/SpoIIIJ (COG0706): QY303_08815 (WKZ74244.1, 636 aa)
Not found in this genome: SecB (COG1952), Oxa1 (COG1422)
